A KEGG organism pathway
Organism: Saprolegnia parasitica (Eukaryotes > Protists > Stramenopiles > Oomycetes)
The steps and any description are KEGG's general ones. This genome's genes are matched to them by orthology.

## Reactions
* L-Asparagine => L-Aspartate. L-Asparagine + H2O <=> L-Aspartate + Ammonia (R00485, EC 3.5.1.1). Catalysed by L-asparaginase: SPRG_13841.
* 3-Cyano-L-alanine => gamma-Glutamyl-beta-cyanoalanine. 3-Cyano-L-alanine + L-Glutamate <=> gamma-Glutamyl-beta-cyanoalanine + H2O (R03970, EC 2.3.2.2). Catalysed by gamma-glutamyltranspeptidase / glutathione hydrolase: SPRG_08080.
* 3-Aminopropiononitrile => gamma-Glutamyl-beta-aminopropiononitrile. 3-Aminopropiononitrile + L-Glutamate <=> gamma-Glutamyl-beta-aminopropiononitrile + H2O (R03971, EC 2.3.2.2). Catalysed by gamma-glutamyltranspeptidase / glutathione hydrolase: SPRG_08080.
* Dhurrin => (S)-4-Hydroxymandelonitrile. Dhurrin + H2O <=> (S)-4-Hydroxymandelonitrile + beta-D-Glucose (R10035, EC 3.2.1.21). Catalysed by beta-glucosidase: SPRG_00300, SPRG_06216, SPRG_06217, SPRG_06218, SPRG_11332, SPRG_21766.
* Glycine <=> L-Serine. 5,10-Methylenetetrahydrofolate + Glycine + H2O <=> Tetrahydrofolate + L-Serine (R00945, EC 2.1.2.1). Catalysed by glycine hydroxymethyltransferase: SPRG_08666, SPRG_10297.
* Prunasin => Mandelonitrile. Prunasin + H2O <=> Mandelonitrile + D-Glucose (R02558, EC 3.2.1.21). Catalysed by beta-glucosidase: SPRG_00300, SPRG_06216, SPRG_06217, SPRG_06218, SPRG_11332, SPRG_21766.
* Amygdalin => Prunasin. Prunasin + D-Glucose <=> Amygdalin + H2O (R02985, EC 3.2.1.21). Catalysed by beta-glucosidase: SPRG_00300, SPRG_06216, SPRG_06217, SPRG_06218, SPRG_11332, SPRG_21766.
* Lotaustralin => (2R)-2-Hydroxy-2-methylbutanenitrile. Lotaustralin + H2O <=> (2R)-2-Hydroxy-2-methylbutanenitrile + beta-D-Glucose (R10039, EC 3.2.1.21). Catalysed by beta-glucosidase: SPRG_00300, SPRG_06216, SPRG_06217, SPRG_06218, SPRG_11332, SPRG_21766.
* Linamarin => Acetone cyanohydrin. Linamarin + H2O <=> Acetone cyanohydrin + beta-D-Glucose (R10040, EC 3.2.1.21). Catalysed by beta-glucosidase: SPRG_00300, SPRG_06216, SPRG_06217, SPRG_06218, SPRG_11332, SPRG_21766.

The pathway described above: Cyanoamino acid metabolism - Saprolegnia parasitica
KEGG pathway spar00460
Class: Metabolism > Metabolism of other amino acids
